A KEGG organism pathway
Organism: Pseudodesulfovibrio methanolicus (Prokaryotes > Bacteria > Thermodesulfobacteriota > Pseudodesulfovibrio)
Projected from a reference pathway through KEGG orthologs, so not all of it need apply to this organism.
Only part of this genome's gene assignments is listed here.

Reaction sequence 1 (genes listed for only part of it):
Step 1: D-Fructose 6-phosphate => D-Glucosamine 6-phosphate. Reaction R00768.
Step 2: D-Glucosamine 6-phosphate <=> alpha-D-Glucosamine 1-phosphate. alpha-D-Glucosamine 1-phosphate <=> D-Glucosamine 6-phosphate (R02060, EC 5.4.2.10). Catalysed by phosphoglucosamine mutase: glmM (V8V93_14300).
Step 3: alpha-D-Glucosamine 1-phosphate => N-Acetyl-alpha-D-glucosamine 1-phosphate. Acetyl-CoA + alpha-D-Glucosamine 1-phosphate <=> CoA + N-Acetyl-alpha-D-glucosamine 1-phosphate (R05332, EC 2.3.1.157). Catalysed by bifunctional UDP-N-acetylglucosamine pyrophosphorylase / glucosamine-1-phosphate N-acetyltransferase: glmU (V8V93_04665).
Step 4: N-Acetyl-alpha-D-glucosamine 1-phosphate => UDP-N-acetyl-alpha-D-glucosamine. UTP + N-Acetyl-alpha-D-glucosamine 1-phosphate <=> Diphosphate + UDP-N-acetyl-alpha-D-glucosamine (R00416, EC 2.7.7.23). Catalysed by bifunctional UDP-N-acetylglucosamine pyrophosphorylase / glucosamine-1-phosphate N-acetyltransferase: glmU.
Step 5: UDP-N-acetyl-alpha-D-glucosamine => UDP-N-acetyl-3-(1-carboxyvinyl)-D-glucosamine. Phosphoenolpyruvate + UDP-N-acetyl-alpha-D-glucosamine <=> UDP-N-acetyl-3-(1-carboxyvinyl)-D-glucosamine + Orthophosphate (R00660, EC 2.5.1.7). Catalysed by UDP-N-acetylglucosamine 1-carboxyvinyltransferase: murA (V8V93_14850).
Step 6: UDP-N-acetyl-3-(1-carboxyvinyl)-D-glucosamine => UDP-N-acetylmuramate. UDP-N-acetylmuramate + NAD+ <=> UDP-N-acetyl-3-(1-carboxyvinyl)-D-glucosamine + NADH + H+ (R03191, EC 1.3.1.98). Catalysed by UDP-N-acetylmuramate dehydrogenase: murB (V8V93_18810). Alternatively: UDP-N-acetylmuramate + NADP+ <=> UDP-N-acetyl-3-(1-carboxyvinyl)-D-glucosamine + NADPH + H+ (R03192, EC 1.3.1.98). Catalysed by UDP-N-acetylmuramate dehydrogenase: murB.

Reaction sequence 2:
Step 1: UDP-glucose => UDP-glucuronate. UDP-glucose + H2O + 2 NAD+ <=> UDP-glucuronate + 2 NADH + 2 H+ (R00286, EC 1.1.1.22). Catalysed by UDPglucose 6-dehydrogenase: V8V93_11125.
Step 2: UDP-glucuronate <=> UDP-D-galacturonate (R01385, EC 5.1.3.6). Catalysed by UDP-glucuronate 4-epimerase: V8V93_02580.

Further reactions:
  D-Glucose 1-phosphate <=> UDP-glucose. UTP + D-Glucose 1-phosphate <=> Diphosphate + UDP-glucose (R00289, EC 2.7.7.9). Catalysed by UTP--glucose-1-phosphate uridylyltransferase: galU (V8V93_14295).
  UDP-glucuronate => UDP-D-xylose. UDP-glucuronate <=> UDP-D-xylose + CO2 (R01384, EC 4.1.1.35). Catalysed by UDP-glucuronate decarboxylase: V8V93_02260.
  UDP-glucose <=> UDP-alpha-D-galactose (R00291, EC 5.1.3.2). Catalysed by UDP-glucose 4-epimerase: galE (V8V93_16075).
  UDP-N-acetyl-alpha-D-glucosamine <=> UDP-N-acetyl-D-mannosamine (R00420, EC 5.1.3.14). Catalysed by UDP-N-acetylglucosamine 2-epimerase (non-hydrolysing): wecB (V8V93_16585).
  D-Glucose 1-phosphate <=> CDP-glucose. CTP + D-Glucose 1-phosphate <=> Diphosphate + CDP-glucose (R00956, EC 2.7.7.33). Catalysed by glucose-1-phosphate cytidylyltransferase: rfbF (V8V93_13750).
  D-Glucose 1-phosphate => dTDP-glucose. dTTP + D-Glucose 1-phosphate <=> Diphosphate + dTDP-glucose (R02328, EC 2.7.7.24). Catalysed by glucose-1-phosphate thymidylyltransferase: rfbA (V8V93_13600).
  D-Mannose => D-Mannose 6-phosphate. Protein N(pi)-phospho-L-histidine + D-Mannose <=> Protein histidine + D-Mannose 6-phosphate (R02630, EC 2.7.1.191). Catalysed by mannose PTS system EIIA component: V8V93_12505.
  D-Fructose => D-Fructose 6-phosphate. ATP + D-Fructose <=> ADP + D-Fructose 6-phosphate (R00760, EC 2.7.1.4). Catalysed by fructokinase: V8V93_00875.

The pathway described above: Amino sugar and nucleotide sugar metabolism - Pseudodesulfovibrio methanolicus
KEGG pathway pmen00520
Class: Metabolism > Glycan biosynthesis and metabolism

Modules complete in this genome:
  UDP-Glc biosynthesis, Glc => UDP-Glc (M00549)
  UDP-GlcNAc biosynthesis, prokaryotes, Fru-6P => UDP-GlcNAc (M00909)
  UDP-MurNAc biosynthesis, Fru-6P => UDP-MurNAc (M00995)
  UDP-GlcA/GalA biosynthesis, UDP-Glc => UDP-GlcA => UDP-GalA (M00999)
  UDP-Galf biosynthesis, UDP-Glc => UDP-Galf (M01004)
